Selenocysteinyl-tRNA(Sec) biosynthesis in Solihabitans fulvus

Class: Aminoacyl-tRNA biosynthesis. Proteins placed by automatic annotation (unreviewed entries).

Sub-pathway: L-seryl-tRNA(Sec) from L-serine and tRNA(Sec)
Step 1 of 1: serine--tRNA ligase (EC 6.1.1.11). Genes: serS (F0L68_33540, A0A5B2WQT7), serS (F0L68_25485, A0A5B2X1L7)
  tRNA(Sec) + L-serine + ATP = L-seryl-tRNA(Sec) + AMP + diphosphate + H(+) [RHEA:42580]
  tRNA(Ser) + L-serine + ATP = L-seryl-tRNA(Ser) + AMP + diphosphate + H(+) [RHEA:12292]
